Glutathione metabolism in Kribbella turkmenica

Class: Sulfur metabolism. Proteins placed by automatic annotation (unreviewed entries).

Member: gamma-glutamyltransferase (EC 2.3.2.2); glutathione gamma-glutamate hydrolase (EC 3.4.19.13). Genes: ggt (E1218_16485, A0A4R4X2G8)
  an N-terminal (5-L-glutamyl)-[peptide] + an alpha-amino acid = 5-L-glutamyl amino acid + an N-terminal L-alpha-aminoacyl-[peptide] [RHEA:23904]
  glutathione + H2O = L-cysteinylglycine + L-glutamate [RHEA:28807]
  an S-substituted glutathione + H2O = an S-substituted L-cysteinylglycine + L-glutamate [RHEA:59468]
